MapMan bin: Amino acid metabolism > biosynthesis > aspartate family > aspartate-derived amino acids > threonine > threonine synthase
Species: Solanum lycopersicum
Database: MapMan bin assignment (PLAZA 5.0)
Identifier: 4.1.2.2.7.1
Parent bin: Amino acid metabolism > biosynthesis > aspartate family > aspartate-derived amino acids > threonine

Genes assigned to this bin (2):
- LOC101260521 (threonine synthase, chloroplastic)
- LOC101244777 (threonine synthase, chloroplastic-like)
